Phosphatidylglycerol biosynthesis in Thiolapillus brandeum

Class: Phospholipid metabolism. Proteins placed by automatic annotation (unreviewed entries).

Sub-pathway: phosphatidylglycerol from CDP-diacylglycerol
Step 2 of 2: phosphatidylglycerophosphatase (EC 3.1.3.27). Genes: TBH_C0844 (A0A7U6JGQ7)
  a 1,2-diacyl-sn-glycero-3-phospho-(1'-sn-glycero-3'-phosphate) + H2O = a 1,2-diacyl-sn-glycero-3-phospho-(1'-sn-glycerol) + phosphate [RHEA:33751]
